Organism: Rattus norvegicus (translated from human by orthology)

Regulation collected from pathway and interaction resources:
Acetylation at Lys576 by Ep300 [HPRD; PMID 10656693, 19608861]
Phosphorylation at Ser637 by Mapk3 [KEA, PhosphoNetworks, PhosphoSite, SIGNOR, phosphoELM; PMID 8960373, 8798443]; Mapk1 [HPRD, KEA, SIGNOR; PMID 19651622, 8960373]

Target: F1M9K6
Identifier: F1M9K6